AGORA2 Eubacterium plexicaudatum ASF492: Glycine, serine, alanine, and threonine metabolism
Organism: Eubacterium plexicaudatum ASF492
14 reactions and 14 genes.

reaction | equation | compartment | EC | gene rule | PMID
aspartate kinase, irreversible | L-aspartate + ATP -> 4-Phospho-L-aspartate + ADP | cytosol | - | C823_RS23240 | -
aspartate-semialdehyde dehydrogenase | L-Aspartate 4-semialdehyde + NADP+ + phosphate <-> 4-Phospho-L-aspartate + H+ + NADPH | cytosol | 1.2.1.11 | C823_RS27390 | -
glycine cleavage complex | S-Aminomethyldihydrolipoylprotein + 5,6,7,8-Tetrahydrofolate -> Dihydrolipolprotein + 5,10-Methylenetetrahydrofolate + Ammonium | cytosol | 2.1.2.10 | C823_RS17560 and unknown gene | -
glycine-cleavage complex | Dihydrolipolprotein + NAD+ -> H+ + Lipoylprotein + NADH | cytosol | 1.8.1.4 | (C823_RS17560 and unknown gene) or (C823_RS17560 and unknown genes | -
Glycine Hydroxymethyltransferase, Reversible | L-serine + 5,6,7,8-Tetrahydrofolate <-> Glycine + H2O + 5,10-Methylenetetrahydrofolate | cytosol | 2.1.2.1 | C823_RS10205 or C823_RS23340 | -
homoserine dehydrogenase (NADH) | L-homoserine + NAD+ <-> L-Aspartate 4-semialdehyde + H+ + NADH | cytosol | 1.1.1.3 | C823_RS23685 | -
homoserine dehydrogenase (NADPH) | L-homoserine + NADP+ <-> L-Aspartate 4-semialdehyde + H+ + NADPH | cytosol | 1.1.1.3 | C823_RS23685 | -
homoserine kinase | ATP + L-homoserine -> ADP + H+ + O-phosphonato-L-homoserine(2-) | cytosol | 2.7.1.39 | C823_RS07615 | -
Threonine Synthase | H2O + O-phosphonato-L-homoserine(2-) -> phosphate + L-threonine | cytosol | 4.2.3.1 | C823_RS03455 | -
L-threonine dehydrogenase | NAD+ + L-threonine -> L-2-amino-3-oxobutanoic acid + H+ + NADH | cytosol | 1.1.1.103 | C823_RS17685 | -
L-Threonine Deaminase | L-threonine -> 2-Oxobutanoate + Ammonium | cytosol | 4.3.1.19 | C823_RS26225 | -
3-Phospho-D-glycerateNAD+ 2-oxidoreductase | 3-Phospho-D-glycerate + NAD+ <-> 3-phosphonatooxypyruvate(3-) + H+ + NADH | cytosol | 1.1.1.95 | C823_RS21420 or C823_RS14305 | -
Phosphoserine Transaminase | 3-phosphonatooxypyruvate(3-) + L-glutamate -> 2-Oxoglutarate + O-Phospho-L-serine | cytosol | 2.6.1.52 | C823_RS21415 | -
Phosphoserine Phosphatase (L-Serine) | H2O + O-Phospho-L-serine -> phosphate + L-serine | cytosol | 3.1.3.3 | C823_RS11905 or C823_RS07615 | -